Dissulfuribacter thermophilus S69
=================================

Carbohydrate-active enzymes of this genome, by CAZy family (locus or protein name [GenBank protein]).
Taxonomy ID: 1156395
Lineage: cellular organisms; Bacteria; Pseudomonadati; Thermodesulfobacteriota; Dissulfuribacteria; Dissulfuribacterales; Dissulfuribacteraceae; Dissulfuribacter
Glycoside Hydrolases (GH) in 14 proteins; GlycosylTransferases (GT) in 39 proteins; Carbohydrate Esterases (CE) in 1 proteins; Carbohydrate-Binding Modules (CBM) in 1 proteins

GH3
  DITHS69_0744 [CAO9006346.1]
GH15
  DITHS69_1552 [CAO9036168.1]
GH23
  DITHS69_1750 [CAO9043498.1]
  DITHS69_0169 [CAO8985177.1]
GH23+CBM50+CBM50
  DITHS69_0551 [CAO8999426.1]
GH57
  DITHS69_0520 [CAO8998271.1]
  DITHS69_1445 [CAO9032222.1]
GH77
  DITHS69_1837 (MalQ) [CAO9046960.1]
GH102
  DITHS69_0769 [CAO9007352.1]
GH103
  DITHS69_1524 [CAO9035277.1]
GH114
  DITHS69_1479 [CAO9033539.1]
GH171
  DITHS69_0555 (NamZ) [CAO8999589.1]
GHnc
  DITHS69_0457 [CAO8995941.1]
  DITHS69_2452 (MltG) [CAO9070849.1]
GT2
  DITHS69_2310 [CAO9065325.1]
  DITHS69_0080 [CAO8982012.1]
  DITHS69_2319 [CAO9065695.1]
  DITHS69_0698 [CAO9004783.1]
  DITHS69_2459 [CAO9071151.1]
  DITHS69_1948 [CAO9051182.1]
  DITHS69_2292 [CAO9064626.1]
  DITHS69_0701 [CAO9004907.1]
  DITHS69_2253 [CAO9063084.1]
  DITHS69_0700 (fragment) [CAO9004864.1]
  DITHS69_2160 (RgtE) [CAO9059501.1]
GT2+GT4
  DITHS69_0616 [CAO9001878.1]
GT4
  DITHS69_0936 [CAO9013410.1]
  DITHS69_0099 [CAO8982723.1]
  DITHS69_0077 [CAO8981887.1]
  DITHS69_0933 [CAO9013301.1]
  DITHS69_0699 [CAO9004822.1]
  DITHS69_0102 [CAO8982834.1]
  DITHS69_1205 (TreT) [CAO9023201.1]
  DITHS69_0932 [CAO9013262.1]
  DITHS69_2315 (fragment) [CAO9065523.1]
  DITHS69_2312 [CAO9065402.1]
  DITHS69_0931 [CAO9013222.1]
  DITHS69_0104 (WcaI) [CAO8982914.1]
  DITHS69_2476 [CAO9071789.1]
  DITHS69_0935 (fragment) [CAO9013386.1]
GT5
  DITHS69_1346 [CAO9028526.1]
GT9
  DITHS69_0937 [CAO9013455.1]
GT19
  DITHS69_1429 (LpxB) [CAO9031650.1]
GT20
  DITHS69_1203 (OtsA) [CAO9023108.1]
GT28
  DITHS69_2442 (MurG) [CAO9070460.1]
GT30
  DITHS69_1053 [CAO9017814.1]
  DITHS69_0947 [CAO9013808.1]
GT35
  DITHS69_1689 (MalP) [CAO9041266.1]
GT51
  DITHS69_2023 [CAO9054098.1]
GT66
  DITHS69_0697 [CAO9004769.1]
GT119
  DITHS69_0174 (MrdB) [CAO8985385.1]
GTnc
  DITHS69_0702 [CAO9004947.1]
CE11
  DITHS69_1191 (LpxC) [CAO9022684.1]